# Cysteine and methionine metabolism - Vulpes vulpes (red fox)
KEGG pathway vvp00270
Organism: Vulpes vulpes (red fox) (Eukaryotes > Animals > Mammals > Carnivora)
Projected from a reference pathway through KEGG orthologs, so not all of it need apply to this organism.
Class: Metabolism > Amino acid metabolism

Cysteine and methionine are sulfur-containing amino acids. Cysteine is synthesized from serine through different pathways in different organism groups. In bacteria and plants, cysteine is converted from serine (via acetylserine) by transfer of hydrogen sulfide. In animals, methionine-derived homocysteine is used as sulfur source and its condensation product with serine (cystathionine) is converted to cysteine. Cysteine is metabolized to pyruvate in multiple routes. Methionine is an essential amino acid, which animals cannot synthesize. In bacteria and plants, methionine is synthesized from aspartate. S-Adenosylmethionine (SAM), synthesized from methionine and ATP, is a methyl group donor in many important transfer reactions including DNA methylation for regulation of gene expression. SAM may also be used to regenerate methionine in the methionine salvage pathway.

## Methionine salvage pathway (module M00034, complete in this genome)
1. L-Methionine => S-Adenosyl-L-methionine. Orthophosphate + Diphosphate + S-Adenosyl-L-methionine <=> ATP + L-Methionine + H2O (R00177, EC 2.5.1.6). Catalysed by S-adenosylmethionine synthetase: MAT2B (112926514), MAT1A (112924901), MAT2A (112916677).
2. S-Adenosyl-L-methionine => S-Adenosylmethioninamine. S-Adenosyl-L-methionine + H+ <=> S-Adenosylmethioninamine + CO2 (R00178, EC 4.1.1.50). Catalysed by S-adenosylmethionine decarboxylase: AMD1 (112925179).
3. S-Adenosylmethioninamine => 5'-Methylthioadenosine. S-Adenosylmethioninamine + Putrescine <=> 5'-Methylthioadenosine + Spermidine (R01920, EC 2.5.1.16). Catalysed by spermidine synthase: SRM (112929687).
4. 5'-Methylthioadenosine => 5-Methylthio-D-ribose. Reaction R01401. No gene is listed for this step.
5. 5-Methylthio-D-ribose => S-Methyl-5-thio-D-ribose 1-phosphate. Reaction R04143. No gene is listed for this step.
Alternative to steps 4-5: 5'-Methylthioadenosine => S-Methyl-5-thio-D-ribose 1-phosphate. 5'-Methylthioadenosine + Orthophosphate <=> Adenine + S-Methyl-5-thio-D-ribose 1-phosphate (R01402, EC 2.4.2.28). Catalysed by 5'-methylthioadenosine phosphorylase: MTAP (112911636); purine-nucleoside/S-methyl-5'-thioadenosine phosphorylase / adenosine deaminase: LACC1 (112933917).
6. S-Methyl-5-thio-D-ribose 1-phosphate <=> S-Methyl-5-thio-D-ribulose 1-phosphate (R04420, EC 5.3.1.23). Catalysed by methylthioribose-1-phosphate isomerase: MRI1 (112908056).
7. S-Methyl-5-thio-D-ribulose 1-phosphate => 2,3-Diketo-5-methylthiopentyl-1-phosphate. S-Methyl-5-thio-D-ribulose 1-phosphate <=> 2,3-Diketo-5-methylthiopentyl-1-phosphate + H2O (R07392, EC 4.2.1.109). Catalysed by methylthioribulose-1-phosphate dehydratase: APIP (112930573).
8. 2,3-Diketo-5-methylthiopentyl-1-phosphate => 2-Hydroxy-3-keto-5-methylthiopentenyl-1-phosphate. Reaction R07393. No gene is listed for this step.
9. 2-Hydroxy-3-keto-5-methylthiopentenyl-1-phosphate => 1,2-Dihydroxy-5-(methylthio)pent-1-en-3-one. Reaction R07394. No gene is listed for this step.
Alternative to steps 8-9: 2,3-Diketo-5-methylthiopentyl-1-phosphate => 1,2-Dihydroxy-5-(methylthio)pent-1-en-3-one. 2,3-Diketo-5-methylthiopentyl-1-phosphate + H2O <=> 1,2-Dihydroxy-5-(methylthio)pent-1-en-3-one + Orthophosphate (R07395, EC 3.1.3.77). Catalysed by enolase-phosphatase E1: ENOPH1 (112919698).
10. 1,2-Dihydroxy-5-(methylthio)pent-1-en-3-one => 4-Methylthio-2-oxobutanoic acid. 1,2-Dihydroxy-5-(methylthio)pent-1-en-3-one + Oxygen <=> 4-Methylthio-2-oxobutanoic acid + Formate (R07364, EC 1.13.11.54). Catalysed by 1,2-dihydroxy-3-keto-5-methylthiopentene dioxygenase: ADI1 (112927748).
11. 4-Methylthio-2-oxobutanoic acid => L-Methionine. 4-Methylthio-2-oxobutanoic acid + L-Glutamate <=> L-Methionine + 2-Oxoglutarate (R07396, EC 2.6.1.5). Catalysed by tyrosine aminotransferase: TAT (112929494).

## Methionine degradation (module M00035, complete in this genome)
1. L-Methionine => S-Adenosyl-L-methionine. Reaction R00177 (MAT2B, MAT1A, MAT2A), as in step 1 of module M00034.
2. S-Adenosyl-L-methionine => S-Adenosyl-L-homocysteine. S-Adenosyl-L-methionine + DNA cytosine <=> S-Adenosyl-L-homocysteine + 5-Methylcytosine in DNA (R04858, EC 2.1.1.37). Catalysed by DNA (cytosine-5)-methyltransferase 1: DNMT1 (112909656); DNA (cytosine-5)-methyltransferase 3: DNMT3A (112908462); DNA (cytosine-5)-methyltransferase 3B: DNMT3B (112928250).
3. S-Adenosyl-L-homocysteine => L-Homocysteine. S-Adenosyl-L-homocysteine + H2O <=> Adenosine + L-Homocysteine (R00192, EC 3.13.2.1). Catalysed by adenosylhomocysteinase: AHCYL1 (112918279), AHCY (112928237), AHCYL2 (112928919).
4. L-Serine + L-Homocysteine => L-Cystathionine. L-Serine + L-Homocysteine <=> L-Cystathionine + H2O (R01290, EC 4.2.1.22). Catalysed by cystathionine beta-synthase: CBS (112908011).

## Further reactions
L-Cystathionine => L-Homocysteine. L-Cystathionine + H2O <=> L-Homocysteine + Ammonia + Pyruvate (R01286, EC 4.4.1.13). Catalysed by kynurenine---oxoglutarate transaminase / cysteine-S-conjugate beta-lyase / glutamine---phenylpyruvate transaminase: KYAT1 (112927954), KYAT3 (112924506).
L-Homocysteine => L-Methionine. 5-Methyltetrahydrofolate + L-Homocysteine <=> Tetrahydrofolate + L-Methionine (R00946, EC 2.1.1.13). Catalysed by 5-methyltetrahydrofolate--homocysteine methyltransferase: MTR (112927378).
L-Cystathionine <=> L-Cysteine. L-Cystathionine + H2O <=> L-Cysteine + Ammonia + 2-Oxobutanoate (R01001, EC 4.4.1.1). Catalysed by cystathionine gamma-lyase: CTH (112934602).
4-Methylthio-2-oxobutanoic acid => L-Methionine. L-Methionine + H2O + Oxygen <=> 4-Methylthio-2-oxobutanoic acid + Ammonia + Hydrogen peroxide (R00648, EC 1.4.3.2). Catalysed by L-amino-acid oxidase: IL4I1 (112931512), 112908249.
S-Adenosyl-L-methionine => S-Adenosyl-L-homocysteine. S-Adenosyl-L-methionine + Glycine <=> S-Adenosyl-L-homocysteine + Sarcosine (R00367, EC 2.1.1.20). Catalysed by glycine N-methyltransferase: GNMT (112913997).
S-Adenosylmethioninamine => 5'-Methylthioadenosine. S-Adenosylmethioninamine + Spermidine <=> 5'-Methylthioadenosine + Spermine (R02869, EC 2.5.1.22). Catalysed by spermine synthase: 112916263, SMS (112919114).
1,2-Dihydroxy-5-(methylthio)pent-1-en-3-one => 3-(Methylthio)propanoate. 1,2-Dihydroxy-5-(methylthio)pent-1-en-3-one + Oxygen <=> 3-(Methylthio)propanoate + Formate + CO (R07363, EC 1.13.11.53). Catalysed by 1,2-dihydroxy-3-keto-5-methylthiopentene dioxygenase: ADI1.
L-Homocysteine => L-Methionine. Betaine + L-Homocysteine <=> N,N-Dimethylglycine + L-Methionine (R02821, EC 2.1.1.5). Catalysed by betaine-homocysteine S-methyltransferase: BHMT (112919588).
L-Homocysteine => L-Methionine. S-Methyl-L-methionine + L-Homocysteine <=> 2 L-Methionine (R11063, EC 2.1.1.10). Catalysed by homocysteine S-methyltransferase: BHMT2 (112919735).
2-Oxobutanoate <=> (S)-2-Aminobutanoate. (S)-2-Aminobutanoate + 2-Oxoglutarate <=> 2-Oxobutanoate + L-Glutamate (R10991, EC 2.6.1.42). Catalysed by branched-chain amino acid aminotransferase: BCAT1 (112917462), BCAT2 (112931345).
(S)-2-Aminobutanoate => gamma-L-Glutamyl-L-2-aminobutyrate. ATP + L-Glutamate + (S)-2-Aminobutanoate <=> ADP + Orthophosphate + gamma-L-Glutamyl-L-2-aminobutyrate (R10993, EC 6.3.2.2). Catalysed by glutamate---cysteine ligase catalytic subunit: GCLC (112914076); glutamate---cysteine ligase regulatory subunit: GCLM (112918440).
gamma-L-Glutamyl-L-2-aminobutyrate => Ophthalmate. ATP + gamma-L-Glutamyl-L-2-aminobutyrate + Glycine <=> ADP + Orthophosphate + Ophthalmate (R10994, EC 6.3.2.3). Catalysed by glutathione synthase: GSS (112928227).
2-Oxobutanoate <=> (S)-2-Aminobutanoate. L-Alanine + 2-Oxobutanoate <=> Pyruvate + (S)-2-Aminobutanoate (R10992, EC 2.6.1.44). Catalysed by alanine-glyoxylate transaminase / (R)-3-amino-2-methylpropionate-pyruvate transaminase: AGXT2 (112908610).
L-Cysteine <=> Pyruvate. L-Cysteine + H2O <=> Hydrogen sulfide + Pyruvate + Ammonia (R00782, EC 4.4.1.1, 4.4.1.13). Catalysed by kynurenine---oxoglutarate transaminase / cysteine-S-conjugate beta-lyase / glutamine---phenylpyruvate transaminase: KYAT1, KYAT3; cystathionine gamma-lyase: CTH.
L-Cysteine => 3-Sulfino-L-alanine. L-Cysteine + Oxygen <=> 3-Sulfino-L-alanine (R00893, EC 1.13.11.20). Catalysed by cysteine dioxygenase: CDO1 (112932435).
3-Sulfino-L-alanine => 3-Sulfinylpyruvate. 3-Sulfino-L-alanine + 2-Oxoglutarate <=> 3-Sulfinylpyruvate + L-Glutamate (R02619, EC 2.6.1.1). Catalysed by aspartate aminotransferase, cytoplasmic: GOT1 (112914709), GOT1L1 (112916125); aspartate aminotransferase, mitochondrial: GOT2 (112929674).
Mercaptopyruvate => 3-Mercaptolactate. 3-Mercaptolactate + NAD+ <=> Mercaptopyruvate + NADH + H+ (R03104, EC 1.1.1.27). Catalysed by L-lactate dehydrogenase: 112927225, 112919141, 112911557, 112911560, 112933638, 112921337, 112935118, LDHB (112917225).
Mercaptopyruvate => Pyruvate. Mercaptopyruvate + Thioredoxin <=> Hydrogen sulfide + Pyruvate + Thioredoxin disulfide (R03105, EC 2.8.1.2). Catalysed by thiosulfate/3-mercaptopyruvate sulfurtransferase: TST (112929097), MPST (112929098).
L-Cysteine <=> Mercaptopyruvate. L-Cysteine + 2-Oxoglutarate <=> Mercaptopyruvate + Glutamate (R00896, EC 2.6.1.1). Catalysed by aspartate aminotransferase, cytoplasmic: GOT1, GOT1L1; aspartate aminotransferase, mitochondrial: GOT2.
L-Cysteate <=> 3-Sulfopyruvate. L-Cysteate + 2-Oxoglutarate <=> 3-Sulfopyruvate + L-Glutamate (R02433, EC 2.6.1.1). Catalysed by aspartate aminotransferase, cytoplasmic: GOT1, GOT1L1; aspartate aminotransferase, mitochondrial: GOT2.
L-Cystine => Thiocysteine. L-Cystine + H2O <=> Pyruvate + Ammonia + Thiocysteine (R02408, EC 4.4.1.1, 4.4.1.13). Catalysed by kynurenine---oxoglutarate transaminase / cysteine-S-conjugate beta-lyase / glutamine---phenylpyruvate transaminase: KYAT1, KYAT3; cystathionine gamma-lyase: CTH.
L-Serine => Dehydroalanine. L-Serine <=> Dehydroalanine + H2O (R00590, EC 4.3.1.17). Catalysed by L-serine/L-threonine ammonia-lyase: SDSL (112935171), SDS (112935205).
O-Phospho-L-serine <=> 3-Phosphonooxypyruvate. O-Phospho-L-serine + 2-Oxoglutarate <=> 3-Phosphonooxypyruvate + L-Glutamate (R04173, EC 2.6.1.52). Catalysed by phosphoserine aminotransferase: PSAT1 (112922084).
(2R)-3-Sulfolactate <=> 3-Sulfopyruvate. (2R)-3-Sulfolactate + NAD+ <=> 3-Sulfopyruvate + NADH + H+ (R07136, EC 1.1.1.37). Catalysed by malate dehydrogenase: MDH1 (112915291); malate dehydrogenase: 112927205, 112921633, 112907316, MDH2 (112935714).

## Compounds on the reference map, across all species
S-Adenosyl-L-methionine; S-Adenosyl-L-homocysteine; Pyruvate; L-Alanine; L-Aspartate; Glutathione; Sulfate; L-Serine; L-Methionine; Sulfite; L-Cysteine; 2-Oxobutanoate; L-Homocysteine; 5'-Methylthioadenosine; 3-Phospho-D-glycerate; L-Homoserine; Hydrogen sulfide; Methanethiol; L-Aspartate 4-semialdehyde; L-Cystine; L-Cysteate; 3-Sulfino-L-alanine; D-Cysteine; Mercaptopyruvate; O-Acetyl-L-serine; O-Phospho-L-serine; O-Acetyl-L-homoserine; O-Succinyl-L-homoserine; S-Adenosylmethioninamine; 4-Methylthio-2-oxobutanoic acid; 1-Aminocyclopropane-1-carboxylate; L-Homocystine; Thiocysteine; Dehydroalanine; L-Cystathionine; (S)-2-Aminobutanoate; L-Methionine S-oxide; 4-Phospho-L-aspartate; 5-Methylthio-D-ribose; N-Formylmethionine; 3-Phosphonooxypyruvate; S-Inosyl-L-homocysteine; S-Ribosyl-L-homocysteine; S-Methyl-5-thio-D-ribose 1-phosphate; S-Methyl-5-thio-D-ribulose 1-phosphate; Nicotianamine; Aminoacyl-L-methionine; S-Glutathionyl-L-cysteine; 3-Sulfinylpyruvate; 3-Sulfopyruvate; 3-Mercaptolactate; S-Sulfo-L-cysteine; Ethylene; 3-(Methylthio)propanoate; Sulfur dioxide; 1-Deoxy-D-xylulose 5-phosphate; HSO3-; (S)-3-Sulfolactate; (2R)-3-Sulfolactate; 1,2-Dihydroxy-5-(methylthio)pent-1-en-3-one; 2,3-Diketo-5-methylthiopentyl-1-phosphate; 2-Hydroxy-3-keto-5-methylthiopentenyl-1-phosphate; N-Acyl-L-homoserine lactone; 5'-S-Methyl-5'-thioinosine; gamma-L-Glutamyl-L-2-aminobutyrate; Ophthalmate; S-Methyl-1-thio-D-xylulose 5-phosphate

## Modules complete in this genome
Methionine degradation (M00035)
Methionine salvage pathway (M00034)
Cysteine biosynthesis, homocysteine + serine => cysteine (M00338)

## Related pathways
Glycolysis / Gluconeogenesis; Alanine, aspartate and glutamate metabolism; Glycine, serine and threonine metabolism; Valine, leucine and isoleucine biosynthesis; Taurine and hypotaurine metabolism; Glutathione metabolism; Pyruvate metabolism; Propanoate metabolism; Pantothenate and CoA biosynthesis; Terpenoid backbone biosynthesis; Sulfur metabolism
